Organism: Chitinophaga silvatica. Proteins placed by automatic annotation (unreviewed entries).

Sub-pathway: glycine from L-serine
Step 1 of 1: glycine hydroxymethyltransferase (EC 2.1.2.1). Genes: glyA (DVR12_12835, A0A3E1YAL0)
  (6R)-5,10-methylene-5,6,7,8-tetrahydrofolate + glycine + H2O = (6S)-5,6,7,8-tetrahydrofolate + L-serine [RHEA:15481]

Pathway: glycine biosynthesis (amino-acid biosynthesis) in Chitinophaga silvatica.
